One subsystem of AGORA2 Bifidobacterium adolescentis ERR2230077, a genome-scale metabolic model of Bifidobacterium adolescentis ERR2230077, version 2.01: 34 reactions and 16 genes.

1. CDP-glycerol polyglycerophosphate glycerophosphotransferase
   N-Acetyl-beta-D-mannosaminyl-1,4-N-acetyl-D- glucosaminyldiphosphoundecaprenol + 45 CDPglycerol ⇌ 45 CMP + 45 H+ + Prenol-45n teichoic acid  (cytosol)

2. D-alanine-polyphosphoribitol ligase
   45 D-alanine + 45 ATP + Prenol-45n teichoic acid → 45 AMP + 45 H2O + 45 Diphosphate + Prenol-45n teichoic acid-alanine substituted  (cytosol)

3. Teichoic acid D-alanine substituted export
   Peptidoglycan polymer (n-1 subunits) + Prenol-45n teichoic acid-alanine substituted ⇌ glycerol teichoic acid (n=45), linked, D-ala substituted + Undecaprenyl phosphate  (cytosol)
   Genes: unknown gene and (ERR2230077.contigs.RAST.CDS.284 or ERR2230077.contigs.RAST.CDS.609)

4. UDP-N-acetylglucosamine:undecaprenylphosphate N-acetylglucosamine -1-phosphate transferase, EC 2.7.8.33
   UDP-N-acetyl-alpha-D-glucosamine(2-) + Undecaprenyl phosphate → UMP + Undecaprenyl diphospho N-acetyl-glucosamine  (cytosol)
   Genes: ERR2230077.contigs.RAST.CDS.1209

5. Minor teichoic acid synthesis (n=30)
   H2O + 30 UDP-N-acetyl-D-galactosamine(2-) + 30 UDPglucose ⇌ minor teichoic acid (acetylgalactosamine glucose phosphate, n=30) + 30 UDP + 30 UMP  (cytosol)

6. phospho-N-acetylmuramoyl-pentapeptide-transferase (gamma-glutamate), EC 2.7.8.13
   UDP-N-acetylmuramoyl-L-alanyl-gamma-D-glutamyl-L-lysyl-D-alanyl-D-alanine + Undecaprenyl phosphate → Undecaprenyl-diphospho-N-acetylmuramoyl-L-alanyl-gamma-D-glutamyl-L-lysyl-D-alanyl-D-alanine + UMP  (cytosol)
   Genes: ERR2230077.contigs.RAST.CDS.546

7. UDP-N-acetylglucosamine-N-acetylmuramyl-(pentapeptide)pyrophosphoryl-undecaprenol N-acetylglucosamine transferase, EC 2.4.1.227
   Undecaprenyl-diphospho-N-acetylmuramoyl-L-alanyl-gamma-D-glutamyl-L-lysyl-D-alanyl-D-alanine + UDP-N-acetyl-alpha-D-glucosamine(2-) → H+ + Undecaprenyl-diphospho-N-acetylmuramoyl-(N-acetylglucosamine)-L-alanyl-gamma-D-glutamyl-L-lysyl-D-alanyl-D-alanine + UDP  (cytosol)
   Genes: ERR2230077.contigs.RAST.CDS.549

8. glutamine synthetase (uaaGgla), EC 6.3.1.2
   ATP + Ammonium + Undecaprenyl-diphospho-N-acetylmuramoyl-(N-acetylglucosamine)-L-alanyl-gamma-D-glutamyl-L-lysyl-D-alanyl-D-alanine → ADP + H+ + phosphate + Undecaprenyl-diphospho-N-acetylmuramoyl-(N-acetylglucosamine)-L-alanyl-D-isoglutaminyl-L-lysyl-D-alanyl-D-alanine  (cytosol)
   Genes: ERR2230077.contigs.RAST.CDS.1764 or ERR2230077.contigs.RAST.CDS.516

9. phospho-N-acetylmuramoyl-pentapeptide-transferase (meso-2,6-diaminopimelate), EC 2.7.8.13
   Undecaprenyl phosphate + UDP-N-acetylmuramoyl-L-alanyl-D-glutamyl-meso-2,6-diaminopimeloyl-D-alanyl-D-alanine → Undecaprenyl-diphospho-N-acetylmuramoyl-L-alanyl-D-glutamyl-meso-2,6-diaminopimeloyl-D-alanyl-D-alanine + UMP  (cytosol)
   Genes: ERR2230077.contigs.RAST.CDS.546

10. UDP-N-acetylglucosamine-N-acetylmuramyl-(pentapeptide)pyrophosphoryl-undecaprenol N-acetylglucosamine transferase, EC 2.4.1.227
   UDP-N-acetyl-alpha-D-glucosamine(2-) + Undecaprenyl-diphospho-N-acetylmuramoyl-L-alanyl-D-glutamyl-meso-2,6-diaminopimeloyl-D-alanyl-D-alanine → H+ + Undecaprenyl-diphospho-N-acetylmuramoyl-(N-acetylglucosamine)-L-ala-D-glu-meso-2,6-diaminopimeloyl-D-ala-D-ala + UDP  (cytosol)
   Genes: ERR2230077.contigs.RAST.CDS.549

11. glutamine synthetase (uaagmda), EC 6.3.1.2
   ATP + Ammonium + Undecaprenyl-diphospho-N-acetylmuramoyl-(N-acetylglucosamine)-L-ala-D-glu-meso-2,6-diaminopimeloyl-D-ala-D-ala → ADP + H+ + phosphate + Undecaprenyl-diphospho-N-acetylmuramoyl-(N-acetylglucosamine)-L-alanyl-D-glutaminyl-meso-2,6-diaminopimeloyl-D-alanyl-D-alanine  (cytosol)
   Genes: ERR2230077.contigs.RAST.CDS.1764 or ERR2230077.contigs.RAST.CDS.516

12. Peptidoglycan subunit synthesis
   Peptidoglycan polymer (n-1 subunits) + H+ + Undecaprenyl-diphospho-N-acetylmuramoyl-(N-acetylglucosamine)-L-ala-D-glu-meso-2,6-diaminopimeloyl-D-ala-D-ala → Peptidoglycan polymer (n subunits) + CO2 + Undecaprenyl diphosphate  (cytosol)
   Genes: ERR2230077.contigs.RAST.CDS.912 or ERR2230077.contigs.RAST.CDS.223

13. undecaprenyl-diphosphatase, EC 3.6.1.27
   H2O + Undecaprenyl diphosphate → H+ + phosphate + Undecaprenyl phosphate  (cytosol)
   Genes: ERR2230077.contigs.RAST.CDS.1643

14. Teichoic acid glucose substituted export
   Peptidoglycan polymer (n-1 subunits) + Prenol-45n teichoic acid-glucose substituted ⇌ glycerol teichoic acid (n=45), linked, glucose substituted + Undecaprenyl phosphate  (cytosol)
   Genes: unknown gene and (ERR2230077.contigs.RAST.CDS.609 or ERR2230077.contigs.RAST.CDS.284)

15. Teichoic acid unsubstituted export
   Peptidoglycan polymer (n-1 subunits) + Prenol-45n teichoic acid ⇌ glycerol teichoic acid (n=45), linked, unsubstituted + Undecaprenyl phosphate  (cytosol)
   Genes: unknown gene and (ERR2230077.contigs.RAST.CDS.284 or ERR2230077.contigs.RAST.CDS.609)

16. Polyglycerol-phosphate alpha-glucosyltransferase
   Prenol-45n teichoic acid + 45 UDPglucose ⇌ 45 H+ + Prenol-45n teichoic acid-glucose substituted + 45 UDP  (cytosol)

17. glucosamine-1-phosphate N-acetyltransferase, EC 2.3.1.157
   Acetyl-CoA + D-Glucosamine 1-phosphate → N-Acetyl-D-glucosamine 1-phosphate + CoA + H+  (cytosol)
   Genes: ERR2230077.contigs.RAST.CDS.1694 and ERR2230077.contigs.RAST.CDS.1694

18. glutamine synthetase (uaaAgld), EC 6.3.1.2
   ATP + Ammonium + Undecaprenyl-diphospho-N-acetylmuramoyl-(N-acetylglucosamine)-L-alanyl-D-glutamyl-L-lysyl-D-alanyl-D-alanine → ADP + H+ + phosphate + Undecaprenyl-diphospho-N-acetylmuramoyl-(N-acetylglucosamine)-L-alanyl-D-glutaminyl-L-lysyl-D-alanyl-D-alanine  (cytosol)
   Genes: ERR2230077.contigs.RAST.CDS.1764 or ERR2230077.contigs.RAST.CDS.516

19. phosphoglucosamine mutase, EC 5.4.2.10
   D-Glucosamine 1-phosphate ⇌ D-Glucosamine 6-phosphate  (cytosol)
   Genes: ERR2230077.contigs.RAST.CDS.259

20. myristoyl-lipoteichoic acid synthesis (n=24), linked, N-acetylglucosamine substituted, EC 2.7.8.-
   Myristoyllipoteichoic acid (n=24), linked, unsubstituted + 24 UDP-N-acetyl-alpha-D-glucosamine(2-) ⇌ 24 H+ + Myristoyllipoteichoic acid (n=24), linked, N-acetyl-D-glucosamine + 24 UDP  (cytosol)
   Genes: ERR2230077.contigs.RAST.CDS.1209

21. palmitoyl-lipoteichoic acid synthesis (n=24), linked, N-acetylglucosamine substituted, EC 2.7.8.-
   Palmitoyllipoteichoic acid (n=24), linked, unsubstituted + 24 UDP-N-acetyl-alpha-D-glucosamine(2-) ⇌ 24 H+ + Palmitoyllipoteichoic acid (n=24), linked, N-acetyl-D-glucosamine + 24 UDP  (cytosol)
   Genes: ERR2230077.contigs.RAST.CDS.1209

22. stearoyl-lipoteichoic acid synthesis (n=24), linked, N-acetylglucosamine substituted, EC 2.7.8.-
   Stearoyllipoteichoic acid (n=24), linked, unsubstituted + 24 UDP-N-acetyl-alpha-D-glucosamine(2-) ⇌ 24 H+ + Stearoyllipoteichoic acid (n=24), linked, N-acetyl-D-glucosamine + 24 UDP  (cytosol)
   Genes: ERR2230077.contigs.RAST.CDS.1209

23. anteisopentadecanoyl-lipoteichoic acid synthesis (n=24), linked, N-acetylglucosamine substituted, EC 2.7.8.-
   Anteisopentadecanoyllipoteichoic acid (n=24), linked, unsubstituted + 24 UDP-N-acetyl-alpha-D-glucosamine(2-) ⇌ Anteisopentadecanoyllipoteichoic acid (n=24), linked, N-acetyl-D-glucosamine + 24 H+ + 24 UDP  (cytosol)
   Genes: ERR2230077.contigs.RAST.CDS.1209

24. anteisoheptadecanoyl-lipoteichoic acid synthesis (n=24), linked, N-acetylglucosamine substituted, EC 2.7.8.-
   Anteisoheptadecanoyllipoteichoic acid (n=24), linked, unsubstituted + 24 UDP-N-acetyl-alpha-D-glucosamine(2-) ⇌ Anteisoheptadecanoyllipoteichoic acid (n=24), linked, N-acetyl-D-glucosamine + 24 H+ + 24 UDP  (cytosol)
   Genes: ERR2230077.contigs.RAST.CDS.1209

25. isotetradecanoyl-lipoteichoic acid synthesis (n=24), linked, N-acetylglucosamine substituted, EC 2.7.8.-
   Isotetradecanoyllipoteichoic acid (n=24), linked, unsubstituted + 24 UDP-N-acetyl-alpha-D-glucosamine(2-) ⇌ 24 H+ + Isotetradecanoyllipoteichoic acid (n=24), linked, N-acetyl-D-glucosamine + 24 UDP  (cytosol)
   Genes: ERR2230077.contigs.RAST.CDS.1209

26. isopentadecanoyl-lipoteichoic acid synthesis (n=24), linked, N-acetylglucosamine substituted, EC 2.7.8.-
   Isopentadecanoyllipoteichoic acid (n=24), linked, unsubstituted + 24 UDP-N-acetyl-alpha-D-glucosamine(2-) ⇌ 24 H+ + Isopentadecanoyllipoteichoic acid (n=24), linked, N-acetyl-D-glucosamine + 24 UDP  (cytosol)
   Genes: ERR2230077.contigs.RAST.CDS.1209

27. isohexadecanoyl-lipoteichoic acid synthesis (n=24), linked, N-acetylglucosamine substituted, EC 2.7.8.-
   Isohexadecanoyllipoteichoic acid (n=24), linked, unsubstituted + 24 UDP-N-acetyl-alpha-D-glucosamine(2-) ⇌ 24 H+ + Isohexadecanoyllipoteichoic acid (n=24), linked, N-acetyl-D-glucosamine + 24 UDP  (cytosol)
   Genes: ERR2230077.contigs.RAST.CDS.1209

28. isoheptadecanoyl-lipoteichoic acid synthesis (n=24), linked, N-acetylglucosamine substituted, EC 2.7.8.-
   Isoheptadecanoyllipoteichoic acid (n=24), linked, unsubstituted + 24 UDP-N-acetyl-alpha-D-glucosamine(2-) ⇌ 24 H+ + Isoheptadecanoyllipoteichoic acid (n=24), linked, N-acetyl-D-glucosamine + 24 UDP  (cytosol)
   Genes: ERR2230077.contigs.RAST.CDS.1209

29. UDP-N-acetylenolpyruvoylglucosamine reductase, EC 1.1.1.158
   H+ + NADPH + UDP-N-acetyl-3-O-(1-carboxyvinyl)-D-glucosamine → NADP+ + UDP-N-acetylmuramate  (cytosol)
   Genes: ERR2230077.contigs.RAST.CDS.1061

30. UDP-N-acetylmuramoyl-L-alanine synthetase, EC 6.3.2.8
   L-alanine + ATP + UDP-N-acetylmuramate → ADP + H+ + phosphate + UDP-N-acetylmuramoyl-L-alanine  (cytosol)
   Genes: ERR2230077.contigs.RAST.CDS.550

31. UDP-N-acetylmuramoyl-L-alanyl-D-glutamate synthetase, EC 6.3.2.9
   ATP + D-Glutamate + UDP-N-acetylmuramoyl-L-alanine → ADP + H+ + phosphate + UDP-N-acetylmuramoyl-L-alanyl-D-glutamate  (cytosol)
   Genes: ERR2230077.contigs.RAST.CDS.547

32. UDP-N-acetylmuramoyl-L-alanyl-D-glutamyl-meso-2,6-diaminopimelate synthetase, EC 6.3.2.13
   meso-2,6-Diaminoheptanedioate + ATP + UDP-N-acetylmuramoyl-L-alanyl-D-glutamate → ADP + H+ + phosphate + UDP-N-acetylmuramoyl-L-alanyl-D-gamma-glutamyl-meso-2,6-diaminopimelate  (cytosol)
   Genes: ERR2230077.contigs.RAST.CDS.544

33. UDP-N-acetylmuramoyl-L-alanyl-D-glutamyl-meso-2,6-diaminopimeloyl-D-alanyl-D-alanine synthetase, EC 6.3.2.15
   D-Alanyl-D-alanine + ATP + UDP-N-acetylmuramoyl-L-alanyl-D-gamma-glutamyl-meso-2,6-diaminopimelate → ADP + H+ + phosphate + UDP-N-acetylmuramoyl-L-alanyl-D-glutamyl-meso-2,6-diaminopimeloyl-D-alanyl-D-alanine  (cytosol)

34. Undecaprenyl diphosphate synthase, EC 2.5.1.31
   Farnesyl diphosphate + 8 Isopentenyl diphosphate → 8 Diphosphate + Undecaprenyl diphosphate  (cytosol)

Genes: ERR2230077.contigs.RAST.CDS.1209, ERR2230077.contigs.RAST.CDS.1694, ERR2230077.contigs.RAST.CDS.1764, ERR2230077.contigs.RAST.CDS.516, ERR2230077.contigs.RAST.CDS.546, ERR2230077.contigs.RAST.CDS.912, ERR2230077.contigs.RAST.CDS.223, ERR2230077.contigs.RAST.CDS.259, ERR2230077.contigs.RAST.CDS.284, ERR2230077.contigs.RAST.CDS.609, ERR2230077.contigs.RAST.CDS.544, ERR2230077.contigs.RAST.CDS.549, ERR2230077.contigs.RAST.CDS.547, ERR2230077.contigs.RAST.CDS.550, ERR2230077.contigs.RAST.CDS.1061, ERR2230077.contigs.RAST.CDS.1643

Subsystem: Cell wall biosynthesis